One subsystem of EMBL GEMs Saccharomonospora cyanea NA 134, a genome-scale metabolic model of Saccharomonospora cyanea NA 134: 4 reactions and 2 genes.
The model file names no subsystems; reactions are grouped by the subsystem or pathway that their identifiers have in BiGG, VMH, KEGG or MetaCyc, so a group may be only a fragment of its pathway.

reaction | equation | compartment | EC | gene rule | PMID
D-galactarte transport via proton symport, reversible | D-Galactarate [extracellular space] + H+ [extracellular space] <-> D-Galactarate [cytosol] + H+ [cytosol] | several | - | WP_005455532.1 | -
D-glucarate transport via proton symport, reversible | D-Glucarate [extracellular space] + H+ [extracellular space] <-> D-Glucarate [cytosol] + H+ [cytosol] | several | - | WP_005455532.1 | -
3-hydroxycinnamic acid transport via proton symport, reversible | 3-hydroxycinnamic acid [extracellular space] + H+ [extracellular space] <-> 3-hydroxycinnamic acid [cytosol] + H+ [cytosol] | several | - | WP_005457279.1 | -
3-(3-hydroxyphenyl)propionate transport via proton symport, reversible | 3-(3-hydroxy-phenyl)propionate [extracellular space] + H+ [extracellular space] <-> 3-(3-hydroxy-phenyl)propionate [cytosol] + H+ [cytosol] | several | - | WP_005457279.1 | -

Genes: WP_005455532.1, WP_005457279.1

Subsystem: Putative Transporters